Organism: Coffea canephora
Source: MapMan bin assignment (PLAZA 5.0)

Genes assigned to this bin (3):
- Cc02_g00650
- Cc02_g00660
- Cc02_g00640

MapMan bin: Solute transport > carrier-mediated transport > MFS superfamily > N-acetylglucosamine transporter (NGT)
Identifier: 24.2.2.11
Parent bin: Solute transport > carrier-mediated transport > MFS superfamily
